Organism: Solanum tuberosum
Source: MapMan bin assignment (PLAZA 5.0)

Genes assigned to this bin (3):
- LOC102604678 (uncharacterized LOC102604678)
- LOC102595892 (uncharacterized LOC102595892)
- LOC107062962 (uncharacterized LOC107062962)

MapMan bin: Solute transport > porins > outer membrane porin (OEP40)
Identifier: 24.4.6
Parent bin: Solute transport > porins
